Target: Cryz
Organism: Mus musculus (translated from human by orthology)
Identifier: P47199
Protein name: Zeta-crystallin

Regulation collected from pathway and interaction resources:
Tp53 (Cellular tumor antigen p53) inhibits Cryz [SPIKE; PMID 18431400]
Signalling regulators without a cited paper, each activates Cryz: Creb1, Fos, Fxyd2, Jun, Nfe2l2 [Wang]
Ar (Androgen receptor) regulates transcription of Cryz [HTRIdb; PMID 20610535]
Transcription factors without a cited paper, each regulates transcription of Cryz: Esr1 [PAZAR, RegNetwork, TRED, DoRothEA confidence A]